# RNA processing > RNA modification > tRNA methylation > tRNA uridine-methyltransferase (TRM2)

Organism: Triticum aestivum
Source: MapMan bin assignment (PLAZA 5.0)

Genes assigned to this bin (6):
- LOC123043256 (zinc finger CCCH domain-containing protein 24)
- LOC123051124 (zinc finger CCCH domain-containing protein 24)
- LOC123060365 (uncharacterized RNA methyltransferase BH0687)
- LOC123067375 (uncharacterized RNA methyltransferase BH0687)
- LOC123077421 (uncharacterized RNA methyltransferase BH0687)
- LOC123187076 (zinc finger CCCH domain-containing protein 24)

Identifier: 16.5.7.7
Parent bin: RNA processing > RNA modification > tRNA methylation
